Mycolic acid biosynthesis - Streptomyces rutgersensis
KEGG pathway srug00074
Organism: Streptomyces rutgersensis (Prokaryotes > Bacteria > Actinomycetota > Streptomyces)
The steps and any description are KEGG's general ones. This genome's genes are matched to them by orthology.
Class: Metabolism > Lipid metabolism

## Reactions
  Acetyl-CoA => Malonyl-CoA. ATP + Acetyl-CoA + HCO3- <=> ADP + Orthophosphate + Malonyl-CoA (R00742, EC 6.4.1.2). Catalysed by acetyl-CoA/propionyl-CoA/long-chain acyl-CoA carboxylase, biotin carboxylase, biotin carboxyl carrier protein: F0345_09640.
  Malonyl-CoA + Acyl-carrier protein => Malonyl-[acyl-carrier protein]. Malonyl-CoA + Acyl-carrier protein <=> CoA + Malonyl-[acyl-carrier protein] (R01626, EC 2.3.1.39). Catalysed by [acyl-carrier-protein] S-malonyltransferase: F0345_07475.
  Long-chain trans-2-enoyl-[acyl-carrier protein] => Long-chain acyl-[acyl-carrier protein]. Long-chain acyl-[acyl-carrier protein] + NAD+ <=> Long-chain trans-2-enoyl-[acyl-carrier protein] + NADH + H+ (R13261, EC 1.3.1.118). Catalysed by meromycolic acid enoyl-[acyl-carrier protein] reductase: fabI (F0345_05110).
  Very-long-chain trans-2-enoyl-[acyl-carrier protein] => Very-long-chain acyl-[acyl-carrier protein]. Very-long-chain acyl-[acyl-carrier protein] + NAD+ <=> Very-long-chain trans-2-enoyl-[acyl-carrier protein] + NADH + H+ (R13265, EC 1.3.1.118). Catalysed by meromycolic acid enoyl-[acyl-carrier protein] reductase: fabI.
  Ultra-long-chain mono-unsaturated trans-2-enoyl-[acyl-carrier protein] => Ultra-long-chain mono-unsaturated acyl-[acyl-carrier protein]. Ultra-long-chain mono-unsaturated acyl-[acyl-carrier protein] + NAD+ <=> Ultra-long-chain mono-unsaturated trans-2-enoyl-[acyl-carrier protein] + NADH + H+ (R13269, EC 1.3.1.118). Catalysed by meromycolic acid enoyl-[acyl-carrier protein] reductase: fabI.
  Ultra-long-chain di-unsaturated trans-2-enoyl-[acyl-carrier protein] => Ultra-long-chain di-unsaturated acyl-[acyl-carrier protein]. Ultra-long-chain di-unsaturated acyl-[acyl-carrier protein] + NAD+ <=> Ultra-long-chain di-unsaturated trans-2-enoyl-[acyl-carrier protein] + NADH + H+ (R13273, EC 1.3.1.118). Catalysed by meromycolic acid enoyl-[acyl-carrier protein] reductase: fabI.
  Very-long-chain acyl-CoA => Very-long-chain alpha-carboxyacyl-CoA. ATP + Very-long-chain acyl-CoA + HCO3- <=> ADP + Orthophosphate + Very-long-chain alpha-carboxyacyl-CoA (R13256, EC 6.4.1.-). Catalysed by acetyl-CoA/propionyl-CoA/long-chain acyl-CoA carboxylase, biotin carboxylase, biotin carboxyl carrier protein: F0345_09640; propionyl-CoA/long-chain acyl-CoA carboxylase carboxyl transferase subunit: F0345_09615; acyl-CoA carboxylase epsilon subunit: F0345_09620.
  Apo-[acyl-carrier protein] => Acyl-carrier protein. CoA + Apo-[acyl-carrier protein] <=> Adenosine 3',5'-bisphosphate + Acyl-carrier protein (R01625, EC 2.7.8.7). Catalysed by holo-[acyl-carrier protein] synthase: F0345_10585; enterobactin synthetase component D / holo-[acyl-carrier protein] synthase: F0345_01920.

## Other genes on the map
  /: holo-[acyl-carrier protein] synthase [EC:6.3.2.14 2.7.8.7]
  F0345_01235: acyl carrier protein [K02078]
  F0345_07485: acyl carrier protein [K02078]
  F0345_25630: acyl-ACP desaturase [K03921; EC 1.14.19.2, 1.14.19.11, 1.14.19.26]
